EMBL GEMs Arcobacter skirrowii L403: Murein Biosynthesis
Organism: Arcobacter skirrowii L403
4 reactions and 3 genes.
The model file names no subsystems; reactions are grouped by the subsystem or pathway that their identifiers have in BiGG, VMH, KEGG or MetaCyc, so a group may be only a fragment of its pathway.

1. N-Acetylneuraminate pyruvate-lyase, EC 2.5.1.56
   N-Acetyl-D-mannosamine + H2O + Phosphoenolpyruvate => N-Acetylneuraminate + Phosphate  (cytosol)
   Genes: WP_066408048.1

2. Murein polymerizing transglycosylase
   2 Undecaprenyl-diphospho-N-acetylmuramoyl-(N-acetylglucosamine)-L-ala-D-glu-meso-2,6-diaminopimeloyl-D-ala-D-ala [cytosol] => 2 H+ [cytosol] + 2 Undecaprenyl diphosphate [cytosol] + Two linked disacharide pentapeptide murein units (uncrosslinked, middle of chain) [periplasm]
   Genes: WP_066407029.1 or WP_066409894.1

3. Murein L,D-carboxypeptidase (murein5p5p) (periplasm), EC 3.4.17.13
   H2O + Two linked disacharide pentapeptide murein units (uncrosslinked, middle of chain) => D-Alanyl-D-alanine + Two linked disacharide pentapeptide and tripeptide murein units (uncrosslinked, middle of chain)  (periplasm)

4. Murein D,D-carboxypeptidase (murein5p3p) (periplasm), EC 3.4.16.4
   H2O + Two linked disacharide pentapeptide and tripeptide murein units (uncrosslinked, middle of chain) => D-Alanine + Two linked disacharide tetrapeptide and tripeptide murein units (uncrosslinked, middle of chain)  (periplasm)